# Solute transport > carrier-mediated transport > CDF superfamily > CDF family > manganese cation transporter (Mn-CDF)

Organism: Solanum lycopersicum
Source: MapMan bin assignment (MapMan store resource 539)

Genes assigned to this bin (6):
LOC101261962, LOC101254675, LOC101253924, LOC101257769, Solyc12g017350, Solyc03g052990

Identifier: 24.2.9.2.2
Parent bin: Solute transport > carrier-mediated transport > CDF superfamily > CDF family
